Organism: Lacrimispora algidixylanolytica. Proteins placed by automatic annotation (unreviewed entries).

Sub-pathway: 1-deoxy-D-xylulose 5-phosphate from D-glyceraldehyde 3-phosphate and pyruvate
Step 1 of 1: 1-deoxy-D-xylulose-5-phosphate synthase (EC 2.2.1.7). Genes: dxs (BET01_03215, A0A419T4Q8), dxs (BET01_14735, A0A419T6U7)
  D-glyceraldehyde 3-phosphate + pyruvate + H(+) = 1-deoxy-D-xylulose 5-phosphate + CO2 [RHEA:12605]

Not placed at a step:
Other members. Genes: BET01_07535 (A0A419SYT6)

Pathway: 1-deoxy-D-xylulose 5-phosphate biosynthesis (metabolic intermediate biosynthesis) in Lacrimispora algidixylanolytica.
